One subsystem of EMBL GEMs Janibacter melonis CD11 4, a genome-scale metabolic model of Janibacter melonis CD11 4: 3 reactions and 1 gene.
The model file names no subsystems; reactions are grouped by the subsystem or pathway that their identifiers have in BiGG, VMH, KEGG or MetaCyc, so a group may be only a fragment of its pathway.

reaction | equation | compartment | EC | gene rule | PMID
Agmatine deaminase | Agmatine + H2O -> H+ + Ammonium + N-Carbamoylputrescine | cytosol | 3.5.3.12 | - | -
N-carbamoylputrescine amidohydrolase | 2 H+ + 2 H2O + N-Carbamoylputrescine -> Bicarbonate + Ammonium + Putrescine | cytosol | - | WP_068273931.1 | -
Nitrite Reductase (Menaquinole-8, periplasm) | 3 Menaquinol 8 [cytosol] + 2 H+ [periplasm] + Nitrite [periplasm] -> 3 Menaquinone 8 [cytosol] + 2 H2O [periplasm] + Ammonium [periplasm] | several | - | - | -

Subsystem: Nitrogen metabolism